# One carbon pool by folate - Geoalkalibacter halelectricus
KEGG pathway ghc00670
Organism: Geoalkalibacter halelectricus (Prokaryotes > Bacteria > Thermodesulfobacteriota > Geoalkalibacter)
The steps and any description are KEGG's general ones. This genome's genes are matched to them by orthology.
Class: Metabolism > Metabolism of cofactors and vitamins

## C1-unit interconversion, prokaryotes (module M00140, partly present)
Step 1: Tetrahydrofolate <=> 5,10-Methylenetetrahydrofolate. 5,10-Methylenetetrahydrofolate + Glycine + H2O <=> Tetrahydrofolate + L-Serine (R00945, EC 2.1.2.1). Catalysed by glycine hydroxymethyltransferase: L9S41_03380.
Step 2: 5,10-Methylenetetrahydrofolate <=> 5,10-Methenyltetrahydrofolate. 5,10-Methylenetetrahydrofolate + NADP+ <=> 5,10-Methenyltetrahydrofolate + NADPH (R01220, EC 1.5.1.5). Catalysed by methylenetetrahydrofolate dehydrogenase (NADP+) / methenyltetrahydrofolate cyclohydrolase: folD (L9S41_11195).
Step 3: 5,10-Methenyltetrahydrofolate <=> 10-Formyltetrahydrofolate. 5,10-Methenyltetrahydrofolate + H2O <=> 10-Formyltetrahydrofolate + H+ (R01655, EC 3.5.4.9). Catalysed by methylenetetrahydrofolate dehydrogenase (NADP+) / methenyltetrahydrofolate cyclohydrolase: folD.
Step 4: 10-Formyltetrahydrofolate <=> Tetrahydrofolate. Reaction R00943. No gene is listed for this step.

## Further reactions
- 5-Methyltetrahydrofolate <=> Tetrahydrofolate. 5-Methyltetrahydrofolate + L-Homocysteine <=> Tetrahydrofolate + L-Methionine (R00946, EC 2.1.1.13). Catalysed by 5-methyltetrahydrofolate--homocysteine methyltransferase: L9S41_05010; methionine synthase / methylenetetrahydrofolate reductase (NADH): L9S41_11585.
- Tetrahydrofolate <=> 5,10-Methylenetetrahydrofolate. [Protein]-S8-aminomethyldihydrolipoyllysine + Tetrahydrofolate <=> Dihydrolipoylprotein + 5,10-Methylenetetrahydrofolate + Ammonia (R04125, EC 2.1.2.10). Catalysed by glycine cleavage system T protein (aminomethyltransferase): gcvT (L9S41_11210).
- Dihydrofolate <=> Tetrahydrofolate. Tetrahydrofolate + NAD+ <=> Dihydrofolate + NADH + H+ (R00936, EC 1.5.1.3). Catalysed by dihydrofolate reductase: L9S41_09375.
- Dihydrofolate <=> Tetrahydrofolate. Tetrahydrofolate + NADP+ <=> Dihydrofolate + NADPH + H+ (R00939, EC 1.5.1.3). Catalysed by dihydrofolate reductase: L9S41_09375.
- 5,10-Methylenetetrahydrofolate <=> Tetrahydrofolate. 5,10-Methylenetetrahydrofolate + dUMP + NADPH + H+ <=> Tetrahydrofolate + dTMP + NADP+ (R06613, EC 2.1.1.148). Catalysed by thymidylate synthase (FAD): thyX (L9S41_08675).
- 5,10-Methylenetetrahydrofolate => 5-Methyltetrahydrofolate. 5-Methyltetrahydrofolate + NAD+ <=> 5,10-Methylenetetrahydrofolate + NADH + H+ (R07168, EC 1.5.1.54). Catalysed by methylenetetrahydrofolate reductase (NADH): L9S41_11205; methionine synthase / methylenetetrahydrofolate reductase (NADH): L9S41_11585.
- 5,10-Methenyltetrahydrofolate => Folinic acid. Folinic acid <=> 5,10-Methenyltetrahydrofolate + H2O (R02300, EC 2.1.2.10). Catalysed by glycine cleavage system T protein (aminomethyltransferase): gcvT.
- Folinic acid => 5,10-Methenyltetrahydrofolate. ATP + Folinic acid + H+ <=> ADP + Orthophosphate + 5,10-Methenyltetrahydrofolate (R02301, EC 6.3.3.2). Catalysed by 5-formyltetrahydrofolate cyclo-ligase: L9S41_06005.
- 5,10-Methenyltetrahydrofolate => Tetrahydrofolate. 5'-Phosphoribosylglycinamide + 5,10-Methenyltetrahydrofolate + H2O <=> 5'-Phosphoribosyl-N-formylglycinamide + Tetrahydrofolate (R04326, EC 2.1.2.2). Catalysed by phosphoribosylglycinamide formyltransferase 1: purN (L9S41_12240).
- 10-Formyltetrahydrofolate => Tetrahydrofolate. L-Methionyl-tRNA + 10-Formyltetrahydrofolate <=> Tetrahydrofolate + N-Formylmethionyl-tRNA (R03940, EC 2.1.2.9). Catalysed by methionyl-tRNA formyltransferase: fmt (L9S41_11555).
- 10-Formyltetrahydrofolate <=> Tetrahydrofolate. 10-Formyltetrahydrofolate + 5'-Phosphoribosylglycinamide <=> Tetrahydrofolate + 5'-Phosphoribosyl-N-formylglycinamide (R04325, EC 2.1.2.2). Catalysed by phosphoribosylglycinamide formyltransferase 1: purN.
- 10-Formyltetrahydrofolate <=> Tetrahydrofolate. 10-Formyltetrahydrofolate + 1-(5'-Phosphoribosyl)-5-amino-4-imidazolecarboxamide <=> Tetrahydrofolate + 1-(5'-Phosphoribosyl)-5-formamido-4-imidazolecarboxamide (R04560, EC 2.1.2.3). Catalysed by phosphoribosylaminoimidazolecarboxamide formyltransferase / IMP cyclohydrolase: purH (L9S41_00535).
- Folate => Tetrahydrofolate. Tetrahydrofolate + 2 NAD+ <=> Folate + 2 NADH + 2 H+ (R00937, EC 1.5.1.3). Catalysed by dihydrofolate reductase: L9S41_09375.
- Folate => Tetrahydrofolate. Tetrahydrofolate + 2 NADP+ <=> Folate + 2 NADPH + 2 H+ (R00940, EC 1.5.1.3). Catalysed by dihydrofolate reductase: L9S41_09375.
- Folate <=> Dihydrofolate. Dihydrofolate + NAD+ <=> Folate + NADH + H+ (R02235, EC 1.5.1.3). Catalysed by dihydrofolate reductase: L9S41_09375.
- Folate <=> Dihydrofolate. Dihydrofolate + NADP+ <=> Folate + NADPH + H+ (R02236, EC 1.5.1.3). Catalysed by dihydrofolate reductase: L9S41_09375.

## Modules complete in this genome
- Glycine cleavage system (M00621)
